Organism: Methylobrevis pamukkalensis. Proteins placed by automatic annotation (unreviewed entries).

Sub-pathway: dimethylallyl diphosphate from (2E)-4-hydroxy-3-methylbutenyl diphosphate
Step 1 of 1: 4-hydroxy-3-methylbut-2-enyl diphosphate reductase (EC 1.17.7.4). Genes: ispH (A6302_01261, A0A1E3H4Y3)
  dimethylallyl diphosphate + 2 oxidized [2Fe-2S]-[ferredoxin] + H2O = (2E)-4-hydroxy-3-methylbut-2-enyl diphosphate + 2 reduced [2Fe-2S]-[ferredoxin] + 2 H(+) [RHEA:24825]
  isopentenyl diphosphate + 2 oxidized [2Fe-2S]-[ferredoxin] + H2O = (2E)-4-hydroxy-3-methylbut-2-enyl diphosphate + 2 reduced [2Fe-2S]-[ferredoxin] + 2 H(+) [RHEA:24488]

Pathway: dimethylallyl diphosphate biosynthesis (isoprenoid biosynthesis) in Methylobrevis pamukkalensis.
